Oxidative phosphorylation in Penicillium rubens Wisconsin 54-1255

Class: Energy metabolism. Proteins placed by automatic annotation (unreviewed entries).

Member: cytochrome-c oxidase (EC 7.1.1.9). Genes: Pc_m0350 (H9CNR8)
  4 Fe(II)-[cytochrome c] + O2 + 8 H(+)(in) = 4 Fe(III)-[cytochrome c] + 2 H2O + 4 H(+)(out) [RHEA:11436]
Other members. Genes: Pc20g07780 (B6HEL0), Pc21g18840 (B6HI83), Pc22g18340 (B6HUK6)
